Glycolysis / Gluconeogenesis in Acetomicrobium mobile DSM 13181
Subsystem of EMBL GEMs Acetomicrobium mobile DSM 13181, a genome-scale metabolic model of Acetomicrobium mobile DSM 13181. It holds 21 reactions and 27 genes.
The model file names no subsystems; reactions are grouped by the subsystem or pathway that their identifiers have in BiGG, VMH, KEGG or MetaCyc, so a group may be only a fragment of its pathway.

1. Enolase, EC 4.2.1.11
   D-Glycerate 2-phosphate ⇌ H2O + Phosphoenolpyruvate  (cytosol)
   Genes: WP_014806329.1

2. Pyruvate kinase, EC 2.7.1.40
   ADP + H+ + Phosphoenolpyruvate → ATP + Pyruvate  (cytosol)
   Genes: WP_014806547.1

3. Pyruvate-ferredoxin oxidoreductase, EC 1.2.7.1, 1.2.7.11
   CoA + Pyruvate + 2 Oxidized ferredoxin → Acetyl-CoA + CO2 + H+ + 2 Reduced ferredoxin  (cytosol)
   Genes: WP_014807565.1

4. Phosphoenolpyruvate synthase, EC 2.7.9.2
   ATP + H2O + Pyruvate → AMP + 2 H+ + Phosphoenolpyruvate + Phosphate  (cytosol)
   Genes: WP_014807566.1

5. Glycine-cleavage complex, EC 1.8.1.4
   NAD+ + Dihydrolipolprotein → H+ + NADH + Lipoylprotein  (cytosol)
   Genes: WP_014807708.1 or (WP_014807107.1 and WP_014807709.1 and WP_014807710.1 and WP_014807711.1)

6. Hexokinase (D-glucose:ATP), EC 2.7.1.2
   ATP + D-Glucose → ADP + D-Glucose 6-phosphate + H+  (cytosol)
   Genes: WP_014806136.1

7. Glucose-6-phosphate isomerase, EC 5.3.1.9
   D-Glucose 6-phosphate ⇌ D-Fructose 6-phosphate  (cytosol)
   Genes: WP_014807322.1

8. Phosphofructokinase, EC 2.7.1.11
   ATP + D-Fructose 6-phosphate → ADP + D-Fructose 1,6-bisphosphate + H+  (cytosol)
   Genes: WP_014806460.1

9. Fructose-bisphosphate aldolase, EC 4.1.2.13
   D-Fructose 1,6-bisphosphate ⇌ Dihydroxyacetone phosphate + Glyceraldehyde 3-phosphate  (cytosol)
   Genes: WP_014806437.1

10. Triose-phosphate isomerase, EC 5.3.1.1
   Dihydroxyacetone phosphate ⇌ Glyceraldehyde 3-phosphate  (cytosol)
   Genes: WP_014806733.1 or WP_014806734.1

11. Glyceraldehyde-3-phosphate dehydrogenase, EC 1.2.1.59
   Glyceraldehyde 3-phosphate + NAD+ + Phosphate ⇌ 3-Phospho-D-glyceroyl phosphate + H+ + NADH  (cytosol)
   Genes: WP_014806735.1

12. Glyceraldehyde-3-phosphate dehydrogenase (NAD(P)+) (phosphorylating), EC 1.2.1.59
   3-Phospho-D-glyceroyl phosphate + H+ + NADPH → Glyceraldehyde 3-phosphate + NADP+ + Phosphate  (cytosol)
   Genes: WP_014806735.1

13. Phosphoglycerate kinase, EC 2.7.2.3
   3-Phospho-D-glycerate + ATP ⇌ 3-Phospho-D-glyceroyl phosphate + ADP  (cytosol)
   Genes: WP_014806734.1

14. Fructose-bisphosphatase, EC 3.1.3.11
   D-Fructose 1,6-bisphosphate + H2O → D-Fructose 6-phosphate + Phosphate  (cytosol)
   Genes: WP_014806530.1

15. Phosphofructokinase (ppi-dependent, EC 2.7.1.90
   D-Fructose 6-phosphate + Diphosphate → D-Fructose 1,6-bisphosphate + H+ + Phosphate  (cytosol)
   Genes: WP_014807093.1

16. Phosphoglycerate mutase, EC 5.4.2.12
   D-Glycerate 2-phosphate ⇌ 3-Phospho-D-glycerate  (cytosol)
   Genes: WP_014807200.1 or WP_014807611.1 or WP_014807879.1 or WP_041459728.1

17. 1,4-alpha-glucan branching enzyme (glycogen -> bglycogen), EC 2.4.1.18
   Glycogen → Branching glycogen  (cytosol)
   Genes: WP_014806232.1

18. Glycogen debranching enzyme (bglycogen -> glycogen), EC 2.4.1.18
   Branching glycogen → Glycogen  (cytosol)

19. Glycogen phosphorylase
   Glycogen + Phosphate → D-Glucose 1-phosphate  (cytosol)
   Genes: WP_014806232.1 or WP_014807505.1

20. Glucose-1-phosphate adenylyltransferase, EC 2.7.7.27
   ATP + D-Glucose 1-phosphate + H+ → ADPglucose + Diphosphate  (cytosol)
   Genes: WP_014807507.1

21. Glycogen synthase (ADPGlc), EC 2.4.1.21
   ADPglucose → ADP + Glycogen + H+  (cytosol)
   Genes: WP_014806420.1 or WP_014807506.1

Genes: WP_014806329.1, WP_014806437.1, WP_014806530.1, WP_014806735.1, WP_014807708.1, WP_014807107.1, WP_014807709.1, WP_014807710.1, WP_014807711.1, WP_014806232.1, WP_014807505.1, WP_014806420.1, WP_014807506.1, WP_014807507.1, WP_014806136.1, WP_014806460.1, WP_014807093.1, WP_014807322.1, WP_014806734.1, WP_014807200.1, WP_014807611.1, WP_014807879.1, WP_041459728.1, WP_014807565.1, WP_014807566.1, WP_014806547.1, WP_014806733.1